Organism: Triticum aestivum
Source: MapMan bin assignment (PLAZA 5.0)

Genes assigned to this bin (13):
- LOC123070959 (photosystem II reaction center W protein, chloroplastic)
- LOC123079341 (photosystem II reaction center W protein, chloroplastic)
- LOC123079998 (photosystem II reaction center W protein, chloroplastic-like)
- LOC123095796 (photosystem II reaction center W protein, chloroplastic)
- LOC123095935 (photosystem II reaction center W protein, chloroplastic)
- LOC123172465 (photosystem II reaction center W protein, chloroplastic)
- LOC123172483 (photosystem II reaction center W protein, chloroplastic-like)
- LOC123172501 (photosystem II reaction center W protein, chloroplastic-like)
- LOC123172639 (photosystem II reaction center W protein, chloroplastic)
- LOC123172667 (photosystem II reaction center W protein, chloroplastic)
- TraesCS1A03G0809500
- TraesCS1A03G0810000
- TraesCS1A03G0818400

MapMan bin: Photosynthesis > photophosphorylation > photosystem II > PS-II complex > component PsbW
Identifier: 1.1.1.2.11
Parent bin: Photosynthesis > photophosphorylation > photosystem II > PS-II complex
